Mismatch repair - Bifidobacterium subtile
KEGG pathway bsue03430
Organism: Bifidobacterium subtile (Prokaryotes > Bacteria > Actinomycetota > Bifidobacterium)
The steps and any description are KEGG's general ones. This genome's genes are matched to them by orthology.
Class: Genetic Information Processing > Replication and repair

## Genes
BS3272_06340: exodeoxyribonuclease V subunit gamma [K03657; EC 5.6.2.4]
BS3272_07135: ATP-dependent helicase [K03657; EC 5.6.2.4]
BS3272_02905: exodeoxyribonuclease VII large subunit [K03601; EC 3.1.11.6]
BS3272_02900: exodeoxyribonuclease VII small subunit [K03602; EC 3.1.11.6]
BS3272_03645: single-stranded DNA-binding protein [K03111]
BS3272_10095: single-stranded DNA-binding protein [K03111]
dnaE (BS3272_03205): DNA polymerase III subunit alpha [K02337; EC 2.7.7.7]
dnaN (BS3272_10705): DNA polymerase III subunit beta [K02338; EC 2.7.7.7]
BS3272_08995: DNA polymerase III subunit gamma and tau [K02343; EC 2.7.7.7]
BS3272_05555: DNA polymerase III subunit delta [K02340; EC 2.7.7.7]
BS3272_08885: DNA polymerase III subunit delta' [K02341; EC 2.7.7.7]
BS3272_03775: DNA polymerase III subunit epsilon [K02342; EC 2.7.7.7]
ligA (BS3272_04295): NAD-dependent DNA ligase LigA [K01972; EC 6.5.1.2]
BS3272_08710: DNA adenine methylase [K06223; EC 2.1.1.72]
